Amino acid metabolism > biosynthesis > pyruvate family > pyruvate-derived amino acids > leucine > isopropylmalate isomerase heterodimer > large subunit
Solanum tuberosum, MapMan bin assignment (PLAZA 5.0)

Identifier: 4.1.3.2.5.2.1
Parent bin: Amino acid metabolism > biosynthesis > pyruvate family > pyruvate-derived amino acids > leucine > isopropylmalate isomerase heterodimer

Genes assigned to this bin (3):
- PGSC0003DMG402001552
- LOC102602969 (3-isopropylmalate dehydratase large subunit-like)
- PGSC0003DMG401001552
